One subsystem of EMBL GEMs Pseudonocardia spinosispora DSM 44797, a genome-scale metabolic model of Pseudonocardia spinosispora DSM 44797: 12 reactions and 19 genes.
The model file names no subsystems; reactions are grouped by the subsystem or pathway that their identifiers have in BiGG, VMH, KEGG or MetaCyc, so a group may be only a fragment of its pathway.

1. Folate reductase, EC 1.5.1.3
   NADPH + Folate => 7,8-Dihydrofolate + NADP+  (cytosol)
   Genes: WP_028936074.1

2. Glycolaldehyde dehydrogenase, EC 1.2.1.21
   Glycolaldehyde + H2O + NAD+ => Glycolate + 2 H+ + NADH  (cytosol)
   Genes: WP_028932677.1 or WP_028935668.1 or WP_084216358.1

3. 2-amino-4-hydroxy-6-hydroxymethyldihydropteridine diphosphokinase
   ATP + 2 Amino 4 hydroxy 6 hydroxymethyl 7 8 dihydropteridine => AMP + H+ + 2 Amino 4 hydroxy 6 hydroxymethyl 7 8 dihydropteridine diphosphate  (cytosol)
   Genes: WP_028937870.1

4. Dihydropteroate synthase, EC 2.5.1.15
   4-Aminobenzoate + 2 Amino 4 hydroxy 6 hydroxymethyl 7 8 dihydropteridine diphosphate => Dihydropteroate + Diphosphate  (cytosol)
   Genes: WP_051342544.1 or WP_051343175.1 or WP_084216677.1

5. Formyltetrahydrofolate deformylase, EC 3.5.1.10
   10-Formyltetrahydrofolate + H2O => Formate + H+ + 5,6,7,8-Tetrahydrofolate  (cytosol)
   Genes: WP_028935292.1 or WP_028938298.1 or WP_051341372.1

6. Formate-tetrahydrofolate ligase, EC 6.3.4.3
   ATP + Formate + 5,6,7,8-Tetrahydrofolate => 10-Formyltetrahydrofolate + ADP + Phosphate  (cytosol)
   Genes: WP_028933251.1 or WP_028935578.1

7. Methenyltetrahydrofolate cyclohydrolase, EC 3.5.4.9
   H2O + 5,10-Methenyltetrahydrofolate <=> 10-Formyltetrahydrofolate + H+  (cytosol)
   Genes: WP_028933251.1 or WP_028934079.1 or WP_028935578.1 or WP_028935579.1

8. Glycine Cleavage System, EC 2.1.2.10
   Glycine + NAD+ + 5,6,7,8-Tetrahydrofolate => CO2 + 5,10-Methylenetetrahydrofolate + NADH + Ammonium  (cytosol)
   Genes: WP_028935242.1

9. Methylenetetrahydrofolate dehydrogenase (NADP), EC 1.5.1.5
   5,10-Methylenetetrahydrofolate + NADP+ <=> 5,10-Methenyltetrahydrofolate + NADPH  (cytosol)
   Genes: WP_028934079.1 or WP_028935578.1

10. Methylenetetrahydrofolate dehydrogenase  NAD, EC 1.5.1.15
   5,10-Methylenetetrahydrofolate + NAD+ => 5,10-Methenyltetrahydrofolate + NADH  (cytosol)
   Genes: WP_028934079.1 or WP_037075724.1

11. 5,10-methylenetetrahydrofolate reductase (NADH), EC 1.5.1.20
   2 H+ + 5,10-Methylenetetrahydrofolate + NADH => 5-Methyltetrahydrofolate + NAD+  (cytosol)
   Genes: WP_051341952.1

12. 5 10 methylenetetrahydrofolatereductase  NADPH, EC 1.5.1.20
   2 H+ + 5,10-Methylenetetrahydrofolate + NADPH => 5-Methyltetrahydrofolate + NADP+  (cytosol)
   Genes: WP_028938516.1 or WP_051341952.1

Genes: WP_051342544.1, WP_051343175.1, WP_084216677.1, WP_028936074.1, WP_028935292.1, WP_028938298.1, WP_051341372.1, WP_028933251.1, WP_028935578.1, WP_028932677.1, WP_028935668.1, WP_084216358.1, WP_028935242.1, WP_028937870.1, WP_028934079.1, WP_028935579.1, WP_037075724.1, WP_051341952.1, WP_028938516.1

Subsystem: Folate Metabolism